Organism: Colletotrichum spinosum. Proteins placed by automatic annotation (unreviewed entries).

Sub-pathway: GMP from XMP (L-Gln route)
Step 1 of 1: GMP synthase (glutamine-hydrolyzing) (EC 6.3.5.2). Genes: C8035_v006298 (A0A4R8QJY6)
  XMP + L-glutamine + ATP + H2O = GMP + L-glutamate + AMP + diphosphate + 2 H(+) [RHEA:11680]

Pathway: GMP biosynthesis (purine metabolism) in Colletotrichum spinosum.
